A KEGG organism pathway
Organism: Winslowiella toletana (Prokaryotes > Bacteria > Enterobacteria > Winslowiella)
Genes are placed on KEGG's reference pathway by orthology. The organism may not use every step.

## Reactions
Benzoyl phosphate => Benzoate. Benzoyl phosphate + H2O <=> Benzoate + Orthophosphate (R01421, EC 3.6.1.7). Catalysed by acylphosphatase: yccX (RIN69_08515).
Phenol => 4-Hydroxybenzoate. 4-Hydroxybenzoate <=> Phenol + CO2 (R01238, EC 4.1.1.61). Catalysed by flavin prenyltransferase: RIN69_15660.
2-Pyrone-4,6-dicarboxylate => (1E)-4-Oxobut-1-ene-1,2,4-tricarboxylate. 2-Pyrone-4,6-dicarboxylate + H2O <=> (1E)-4-Oxobut-1-ene-1,2,4-tricarboxylate (R04277, EC 3.1.1.57). Catalysed by 2-pyrone-4,6-dicarboxylate lactonase: RIN69_02900.
Gallate => (1E)-4-Oxobut-1-ene-1,2,4-tricarboxylate. Gallate + Oxygen <=> (1E)-4-Oxobut-1-ene-1,2,4-tricarboxylate (R09565, EC 1.13.11.57). Catalysed by gallate dioxygenase: RIN69_19390.

Name of this pathway: Aminobenzoate degradation - Winslowiella toletana
KEGG pathway eto00627
Class: Metabolism > Xenobiotics biodegradation and metabolism
